Organism: Ferrimonas sediminicola. Proteins placed by automatic annotation (unreviewed entries).

Member: aconitate hydratase (EC 4.2.1.3); 2-methylisocitrate dehydratase (EC 4.2.1.99). Genes: acnB (FCL40_01715, A0A4U1BIU2)
  citrate = D-threo-isocitrate [RHEA:10336]
  (2S,3R)-3-hydroxybutane-1,2,3-tricarboxylate = 2-methyl-cis-aconitate + H2O [RHEA:17941]
Member: methylisocitrate lyase (EC 4.1.3.30). Genes: prpB (FCL40_00295, A0A4U1BI78)
  (2S,3R)-3-hydroxybutane-1,2,3-tricarboxylate = pyruvate + succinate [RHEA:16809]

Pathway: propanoate degradation (organic acid metabolism) in Ferrimonas sediminicola.
